MapMan bin: Lipid metabolism > sphingolipid biosynthesis > serine C-palmitoyltransferase complex > small regulatory subunit ssSPT
Species: Oryza brachyantha
Database: MapMan bin assignment (PLAZA 5.0)
Identifier: 5.4.1.3
Parent bin: Lipid metabolism > sphingolipid biosynthesis > serine C-palmitoyltransferase complex

Genes assigned to this bin (2):
- OB04G25970
- OB07G18940
